One subsystem of AGORA2 Campylobacter jejuni CJM1cam, a genome-scale metabolic model of Campylobacter jejuni CJM1cam, version 2.01: 7 reactions and 5 genes.

1. NAD Kinase, EC 2.7.1.23
   ATP + NAD+ -> ADP + H+ + NADP+  (cytosol)
   Genes: Campylobacter_jejuni_CJM1cam__.RAST.CDS.601
   Rhea 18632; KEGG R00104; MetaNetX MNXR101882

2. NAD kinase (dTTP), EC 2.7.1.23
   dTTP + NAD+ -> dTDP + H+ + NADP+  (cytosol)
   Genes: Campylobacter_jejuni_CJM1cam__.RAST.CDS.601
   MetaNetX MNXR94325

3. nicotinamidase, EC 3.5.1.19
   H2O + Nicotinamide -> Nicotinate + Ammonium  (cytosol)
   Genes: Campylobacter_jejuni_CJM1cam__.RAST.CDS.113
   MetaNetX MNXR83458

4. NAPRTase, EC 2.4.2.11
   H+ + Nicotinate + 5-Phospho-alpha-D-ribose 1-diphosphate -> Nicotinate D-ribonucleotide + Diphosphate  (cytosol)
   Genes: Campylobacter_jejuni_CJM1cam__.RAST.CDS.209
   MetaNetX MNXR101910

5. Nicotinate-Nucleotide Adenylyltransferase, EC 2.7.7.1, 2.7.7.18
   ATP + H+ + Nicotinate D-ribonucleotide -> Deamino-NAD+ + Diphosphate  (cytosol)
   Genes: Campylobacter_jejuni_CJM1cam__.RAST.CDS.1325
   Rhea 22863; KEGG R03005; MetaNetX MNXR101978

6. NAD synthase (nh3), EC 6.3.1.5, 6.3.5.1
   ATP + Deamino-NAD+ + Ammonium -> AMP + H+ + NAD+ + Diphosphate  (cytosol)
   Genes: Campylobacter_jejuni_CJM1cam__.RAST.CDS.769
   Rhea 21191; KEGG R00189; MetaNetX MNXR101897

7. Nicotinate-nucleotide dimethylbenzimidazole phosphoribosyltransferase, EC 2.4.2.21
   5,6-Dimethylbenzimidazole + Nicotinate D-ribonucleotide -> N1-(5-Phospho-alpha-D-ribosyl)-5,6-dimethylbenzimidazole + H+ + Nicotinate  (cytosol)
   MetaNetX MNXR3837

Genes: Campylobacter_jejuni_CJM1cam__.RAST.CDS.601, Campylobacter_jejuni_CJM1cam__.RAST.CDS.769, Campylobacter_jejuni_CJM1cam__.RAST.CDS.209, Campylobacter_jejuni_CJM1cam__.RAST.CDS.113, Campylobacter_jejuni_CJM1cam__.RAST.CDS.1325

Subsystem: NAD metabolism